Organism: Mycobacterium lepromatosis. Proteins placed by automatic annotation (unreviewed entries).

Sub-pathway: chorismate from D-erythrose 4-phosphate and phosphoenolpyruvate
Step 1 of 7: 3-deoxy-7-phosphoheptulonate synthase (EC 2.5.1.54). Genes: aroG (MLPM_0896, A0A0F4ES65)
  D-erythrose 4-phosphate + phosphoenolpyruvate + H2O = 7-phospho-2-dehydro-3-deoxy-D-arabino-heptonate + phosphate [RHEA:14717]
Step 2 of 7: 3-dehydroquinate synthase (EC 4.2.3.4). Genes: aroB (MLPM_0518, A0A0F4EVJ1)
  7-phospho-2-dehydro-3-deoxy-D-arabino-heptonate = 3-dehydroquinate + phosphate [RHEA:21968]
Step 3 of 7: 3-dehydroquinate dehydratase (EC 4.2.1.10). Genes: aroD (MLPM_0519, A0A0F4ERS9)
  3-dehydroquinate = 3-dehydroshikimate + H2O [RHEA:21096]
Step 5 of 7: shikimate kinase (EC 2.7.1.71). Genes: aroK (MLPM_0517, A0A0F4ES55)
  shikimate + ATP = 3-phosphoshikimate + ADP + H(+) [RHEA:13121]
Step 6 of 7: 3-phosphoshikimate 1-carboxyvinyltransferase (EC 2.5.1.19). Genes: aroA (MLPM_0792, A0A0F4ESG4)
  3-phosphoshikimate + phosphoenolpyruvate = 5-O-(1-carboxyvinyl)-3-phosphoshikimate + phosphate [RHEA:21256]
Step 7 of 7: chorismate synthase (EC 4.2.3.5). Genes: aroF (MLPM_0516, A0A0F4ES35)
  5-O-(1-carboxyvinyl)-3-phosphoshikimate = chorismate + phosphate [RHEA:21020]

Pathway: chorismate biosynthesis (metabolic intermediate biosynthesis) in Mycobacterium lepromatosis.
